A pathway in Danio rerio.

How the pathway is wired:
- H⁺ -> GPR68
- GPR68 -> Osteoclast activation
- OPG -| tnfsf11
- tnfsf11 -> tnfrsf1b
- tnfrsf1b -> aimp2
- tnfrsf1b -> mapk8a
- ifnphi3 -> il10rb
- ctsk -> ctsk
- acp5a -> acp5a
- H⁺ is linked to H⁺
- Ca²⁺ is linked to Ca²⁺
- Na⁺ is linked to Na⁺

Also drawn, without a connecting line: 2xpdgfbb complex; TRPV; atp6v1g1; itgb3a; SLC9A1 (slc9a1a); Osteopontin; Pi

Members (13): pdgfbb, tnfsf11, aimp2, acp5a, ctsk, ifnphi3, slc9a1a, atp6v1g1, mapk8a, tnfrsf1b, il10rb, itgb3a, gpr68

Compounds: Ca²⁺, H⁺, Pi, Na⁺

Pathway name: Osteoclast signaling
Danio rerio pathway, WikiPathways WP12
This pathway was inferred from Homo sapiens pathway WP12.gpml (WP12_r139888) with a 84.0% conversion rate.
Classified as: signaling pathway pertinent to development; osteoclast; signaling pathway

Signaling pathways involved in osteoclast activation. 

Proteins on this pathway have targeted assays available via the CPTAC Assay Portal.

Diagram labels: PDGF-BB complex; Osteoclast; Bone
References:
- Boyle WJ et al. (2003) Osteoclast differentiation and activation. Nature. PMID 12748652